Pathway: ECM-receptor interaction - Mus musculus (house mouse)
KEGG pathway mmu04512
Organism: Mus musculus (house mouse) (Eukaryotes > Animals > Mammals > Rodents)
Class: Environmental Information Processing > Signaling molecules and interaction

The extracellular matrix (ECM) consists of a complex mixture of structural and functional macromolecules and serves an important role in tissue and organ morphogenesis and in the maintenance of cell and tissue structure and function. Specific interactions between cells and the ECM are mediated by transmembrane molecules, mainly integrins and perhaps also proteoglycans, CD36, or other cell-surface-associated components. These interactions lead to a direct or indirect control of cellular activities such as adhesion, migration, differentiation, proliferation, and apoptosis. In addition, integrins function as mechanoreceptors and provide a force-transmitting physical link between the ECM and the cytoskeleton. Integrins are a family of glycosylated, heterodimeric transmembrane adhesion receptors that consist of noncovalently bound alpha- and beta-subunits.

Interactions and regulation
- Key: -> activation, -| inhibition, => induced expression, =| repressed expression, --- binding, -+- dissociation, ..> indirect effect, -/- lost interaction, ... state change.
- Col2a1 group (Col2a1, Col4a1, Col4a2, Col4a3, Col4a4, Col4a5, Col6a1, Col6a2, Col6a3, Col9a1, Col9a2, Col9a3, Col1a1, Col1a2, Col6a6, Col6a5, Col6a4, Col4a6) -> the complex of Itgb1 + Itga1
- Lama1 group (Lama1, Lama2, Lama3, Lama4, Lama5, Lamb1, Lamb2, Lamb3, Lamc2, Lamc1, Lamc3) -> the complex of Itgb1 + Itga1
- Col2a1 group -> the complex of Itga2 + Itgb1
- Lama1 group -> the complex of Itga2 + Itgb1
- Fn1 -> the complex of Itga8 + Itgb1
- Vtn -> the complex of Itga8 + Itgb1
- Tnc group (Tnc, Tnr, Tnn, Tnxb) -> the complex of Itga8 + Itgb1
- the complex of Npnt + Frem2/Frem1 + Fras1 -> the complex of Itga8 + Itgb1
- Vtn -> the complex of Itgav + Itgb3
- Fn1 -> the complex of Itgav + Itgb3
- Vwf -> the complex of Itgav + Itgb3
- Spp1 -> the complex of Itgav + Itgb3
- Ibsp -> the complex of Itgav + Itgb3
- Dmp1 -> the complex of Itgav + Itgb3
- Mepe -> the complex of Itgav + Itgb3
- Col2a1 group -> Cd44
- Cd44 is linked to Hyaluronic acid via Hyaluronic acid
- Fn1 -> Cd44
- Lama1 group -> Cd44
- Col2a1 group -> Sdc1/Sdc4
- Fn1 -> Sdc1/Sdc4
- Chad -> the complex of Itga2 + Itgb1
- Lama1 group -> the complex of Itga3 + Itgb1
- Reln -> the complex of Itga3 + Itgb1
- Comp group (Comp, Thbs1, Thbs2, Thbs3, Thbs4) -> the complex of Itga3 + Itgb1
- Col2a1 group -> the complex of Itga3 + Itgb1
- Tnc group -> the complex of Itga9 + Itgb1
- Spp1 -> the complex of Itga9 + Itgb1
- Col2a1 group -> the complex of Itga9 + Itgb1
- Lama1 group -> the complex of Itga9 + Itgb1
- Tnc group -> the complex of Itgav + Itgb3
- Comp group -> the complex of Itgav + Itgb3
- Vtn -> the complex of Itga2b + Itgb3
- Fn1 -> the complex of Itga2b + Itgb3
- Vwf -> the complex of Itga2b + Itgb3
- Comp group -> the complex of Itga2b + Itgb3
- Comp group -> Sdc1/Sdc4
- Tnc group -> Sdc1/Sdc4
- Lama1 group -> Sv2a/Sv2b/Sv2c
- Fn1 -> the complex of Itga3 + Itgb1
- Fn1 -> the complex of Itga4 + Itgb1
- Spp1 -> the complex of Itga4 + Itgb1
- Col2a1 group -> the complex of Itga10 + Itgb1
- Col2a1 group -> the complex of Itga11 + Itgb1
- Fn1 -> the complex of Itgav + Itgb1
- Vtn -> the complex of Itgav + Itgb5
- Ibsp -> the complex of Itgav + Itgb5
- Spp1 -> the complex of Itgav + Itgb5
- Fn1 -> the complex of Itgb6 + Itgav
- Comp group -> Cd36
- Vwf -> the complex of Gp9 + Gp1bb + Gp1ba + Gp5
- Col2a1 group -> Gp6
- Fn1 -> the complex of Itga5 + Itgb1
- Lama1 group -> the complex of Itga6 + Itgb1
- Spp1 -> the complex of Itgav + Itgb1
- Vtn -> the complex of Itgav + Itgb1
- Dspp -> the complex of Itgav + Itgb1
- Tnc group -> the complex of Itgb6 + Itgav
- Col2a1 group -> the complex of Itgb8 + Itgav
- Fn1 -> the complex of Itgb8 + Itgav
- Lama1 group -> the complex of Itgb8 + Itgav
- Dspp -> the complex of Itgb6 + Itgav
- Lama1 group -> Dag1
- Agrn -> Dag1
- Hspg2 -> Dag1
- Comp group -> Cd47
- Lama1 group -> the complex of Itga7 + Itgb1
- Fn1 -> the complex of Itga4 + Itgb7
- Vtn -> the complex of Itgb8 + Itgav
- Lama1 group -> the complex of Itgb4 + Itga6
- Hmmr is linked to Hyaluronic acid via Hyaluronic acid

Genes
- Itga9 (104099): integrin alpha-9 isoform a precursor [K06585]
- Itga1 (109700): integrin alpha-1 precursor [K06480]
- Npnt (114249): nephronectin isoform b precursor [K06824]
- Agrn (11603): agrin isoform 2 [K06254]
- Cd36 (12491): platelet glycoprotein 4 [K06259]
- Cd44 (12505): CD44 antigen isoform b precursor [K06256]
- Chad (12643): chondroadherin precursor [K06248]
- Col2a1 (12824): collagen alpha-1(II) chain isoform 1 preproprotein [K19719]
- Col4a1 (12826): collagen alpha-1(IV) chain precursor [K06237]
- Col4a2 (12827): collagen alpha-2(IV) chain precursor [K06237]
- Col4a3 (12828): collagen alpha-3(IV) chain precursor [K06237]
- Col4a4 (12829): collagen alpha-4(IV) chain precursor [K06237]
- Col4a5 (12830): collagen alpha-5(IV) chain isoform 1 precursor [K06237]
- Col6a1 (12833): collagen alpha-1(VI) chain precursor [K06238]
- Col6a2 (12834): collagen alpha-2(VI) chain isoform 1 precursor [K06238]
- Col6a3 (12835): collagen alpha-3(VI) chain isoform 1 precursor [K06238]
- Col9a1 (12839): collagen alpha-1(IX) chain isoform 2 precursor [K08131]
- Col9a2 (12840): collagen alpha-2(IX) chain precursor [K08131]
- Col9a3 (12841): collagen alpha-3(IX) chain isoform 1 precursor [K08131]
- Col1a1 (12842): collagen alpha-1(I) chain preproprotein [K06236]
- Col1a2 (12843): collagen alpha-2(I) chain preproprotein [K06236]
- Comp (12845): cartilage oligomeric matrix protein precursor [K04659]
- Dag1 (13138): dystroglycan 1 preproprotein [K06265]
- Dmp1 (13406): dentin matrix acidic phosphoprotein 1 precursor [K23328]
- Fn1 (14268): fibronectin isoform a precursor [K05717]
- Gp1ba (14723): platelet glycoprotein Ib alpha chain precursor [K06261]
- Gp1bb (14724): platelet glycoprotein Ib beta chain isoform 2 precursor [K06262]
- Gp5 (14729): platelet glycoprotein V precursor [K06260]
- Hmmr (15366): hyaluronan mediated motility receptor [K06267]
- Hspg2 (15530): basement membrane-specific heparan sulfate proteoglycan core protein precursor [K06255]
- Ibsp (15891): bone sialoprotein 2 precursor [K06253]
- Itga2 (16398): integrin alpha-2 precursor [K06481]
- Itga2b (16399): integrin alpha-IIb precursor [K06476]
- Itga3 (16400): integrin alpha-3 isoform 1 preproprotein [K06482]
- Itga4 (16401): integrin alpha-4 precursor [K06483]
- Itga5 (16402): integrin alpha-5 isoform 1 preproprotein [K06484]
- Itga6 (16403): integrin alpha-6 isoform 2 precursor [K06485]
- Itga7 (16404): integrin alpha-7 isoform 2 precursor [K06583]
- Itgav (16410): integrin alpha-V isoform 1 precursor [K06487]
- Itgb1 (16412): integrin beta-1 precursor [K05719]
- Itgb3 (16416): integrin beta-3 precursor [K06493]
- Itgb5 (16419): integrin beta-5 isoform 1 precursor [K06588]
- Itgb6 (16420): integrin beta-6 precursor [K06589]
- Itgb7 (16421): integrin beta-7 precursor [K06590]
- Cd47 (16423): leukocyte surface antigen CD47 isoform 1 precursor [K06266]
- Lama1 (16772): laminin subunit alpha-1 precursor [K05637]
- Lama2 (16773): laminin subunit alpha-2 precursor [K05637]
- Lama3 (16774): laminin subunit alpha-3 isoform 3B precursor [K06240]
- Lama4 (16775): laminin subunit alpha-4 precursor [K06241]
- Lama5 (16776): laminin subunit alpha-5 precursor [K06240]
- Lamb1 (16777): laminin subunit beta-1 precursor [K05636]
- Lamb2 (16779): laminin subunit beta-2 precursor [K06243]
- Lamb3 (16780): laminin subunit beta-3 precursor [K06244]
- Lamc2 (16782): laminin subunit gamma-2 precursor [K06246]
- Itgb4 (192897): integrin beta-4 isoform 1 precursor [K06525]
- Reln (19699): reelin isoform 1 precursor [K06249; EC 3.4.21.-]
- Spp1 (20750): osteopontin isoform 4 precursor [K06250]
- Sdc1 (20969): syndecan-1 precursor [K06257]
- Sdc4 (20971): syndecan-4 precursor [K16338]
- Itga10 (213119): integrin alpha-10 precursor [K06586]
- Thbs1 (21825): thrombospondin-1 isoform 2 precursor [K16857]
- Thbs2 (21826): thrombospondin-2 precursor [K04659]
- Thbs3 (21827): thrombospondin-3 precursor [K04659]
- Thbs4 (21828): thrombospondin-4 precursor [K04659]
- Tnc (21923): tenascin isoform 1 precursor [K06252]
- Tnr (21960): tenascin-R precursor [K06252]
- Vtn (22370): vitronectin precursor [K06251]
- Vwf (22371): von Willebrand factor precursor [K03900]
- Lamc1 (226519): laminin subunit gamma-1 precursor [K05635]
- Fras1 (231470): extracellular matrix organizing protein FRAS1 precursor [K23379]
- Lamc3 (23928): laminin subunit gamma-3 precursor [K06247]
- Itga8 (241226): integrin alpha-8 isoform 1 preproprotein [K06584]
- Frem2 (242022): FRAS1-related extracellular matrix protein 2 precursor [K23380]
- Gp6 (243816): platelet glycoprotein VI precursor [K06264]
- Col6a6 (245026): collagen alpha-6(VI) chain isoform 1 precursor [K06238]
- Itga11 (319480): integrin alpha-11 precursor [K06587]
- Itgb8 (320910): integrin beta-8 precursor [K06591]
- Tnn (329278): tenascin-N precursor [K06252]
- Frem1 (329872): FRAS1-related extracellular matrix protein 1 isoform 1 precursor [K23380]
- Gp9 (54368): platelet glycoprotein IX precursor [K06263]
- Sv2a (64051): synaptic vesicle glycoprotein 2A [K06258]
- Sv2b (64176): synaptic vesicle glycoprotein 2B [K06258]
- Col6a5 (665033): collagen alpha-5(VI) chain precursor [K06238]
- Dspp (666279): dentin sialophosphoprotein preproprotein [K23573]
- Col6a4 (68553): collagen alpha-4(VI) chain precursor [K06238]
- Sv2c (75209): synaptic vesicle glycoprotein 2C [K06258]
- Tnxb (81877): tenascin-X precursor [K06252]
- Mepe (94111): matrix extracellular phosphoglycoprotein precursor [K26442]
- Col4a6 (94216): collagen alpha-6(IV) chain precursor [K06237]

Compounds on the reference map, across all species
Hyaluronic acid

Related pathways
- Focal adhesion

References
- van der Flier A and Sonnenberg A. Function and interactions of integrins. Cell Tissue Res 305:285-98 (2001) doi:10.1007/s004410100417
- Reddy KV and Mangale SS. Integrin receptors: the dynamic modulators of endometrial function. Tissue Cell 35:260-73 (2003) doi:10.1016/S0040-8166(03)00039-9
- Milner R and Campbell IL. The integrin family of cell adhesion molecules has multiple functions within the CNS. J Neurosci Res 69:286-91 (2002) doi:10.1002/jnr.10321
- Cichy J and Pure E. The liberation of CD44. J Cell Biol 161:839-43 (2003) doi:10.1083/jcb.200302098
- Elenius K and Jalkanen M. Function of the syndecans--a family of cell surface proteoglycans. J Cell Sci 107 ( Pt 11):2975-82 (1994) PMID:7698997
- Son YJ et al. The synaptic vesicle protein SV2 is complexed with an alpha5-containing laminin on the nerve terminal surface. J Biol Chem 275:451-60 (2000) doi:10.1074/jbc.275.1.451
- Sid B et al. Thrombospondin 1: a multifunctional protein implicated in the regulation of tumor growth. Crit Rev Oncol Hematol 49:245-58 (2004) doi:10.1016/j.critrevonc.2003.09.009
- Canobbio I et al. Signalling through the platelet glycoprotein Ib-V-IX complex. Cell Signal 16:1329-44 (2004) doi:10.1016/j.cellsig.2004.05.008
- Nieswandt B et al. Glycoprotein VI but not alpha2beta1 integrin is essential for platelet interaction with collagen. EMBO J 20:2120-30 (2001) doi:10.1093/emboj/20.9.2120
- Martin PT. Dystroglycan glycosylation and its role in matrix binding in skeletal muscle. Glycobiology 13:55R-66R (2003) doi:10.1093/glycob/cwg076
- Toole BP. Hyaluronan: from extracellular glue to pericellular cue. Nat Rev Cancer 4:528-39 (2004) doi:10.1038/nrc1391
- Bosman FT and Stamenkovic I. Functional structure and composition of the extracellular matrix. J Pathol 200:423-8 (2003) doi:10.1002/path.1437
- van der Ven AT et al. Novel Insights into the Pathogenesis of Monogenic Congenital Anomalies of the Kidney and Urinary Tract. J Am Soc Nephrol 29:36-50 (2018) doi:10.1681/ASN.2017050561
